A KEGG organism pathway
Organism: Sus scrofa (pig) (Eukaryotes > Animals > Mammals > Artiodactyla)
Genes are placed on KEGG's reference pathway by orthology. The organism may not use every step.

Interactions and regulation (reference wiring, genes placed by orthology):
  Key: -> activation, -| inhibition, => induced expression, =| repressed expression, --- binding, -+- dissociation, ..> indirect effect, -/- lost interaction, ... state change.
  BTRC group (BTRC, FBXW11, SKP1, CUL1, RBX1, 100520183 [SKP1]) -| CD4 (ubiquitination)
  CXCR4 -> GNAI1 group (GNAI1, GNAI3, GNAI2, GNAO1); GNAQ/GNA11; GNB1 group (GNB1, GNB2, GNB3, GNB4, GNB5, GNG2, GNG3, GNG4, GNG5, GNG7, GNG8, GNG10, GNG11, GNG12, GNG14, GNG13, GNGT1, 100621431 [GNGT2], 110255211 [GNGT2])
  CXCR4 -> TNF (indirect effect)
  GNAI1 group -> PIK3CD group (PIK3CD, PIK3CA, PIK3CB, PIK3CG, PIK3R3, PIK3R1, PIK3R2, PIK3R5)
  PIK3CD group -> PTK2; HRAS/KRAS/NRAS
  PIK3CD group -> Phosphatidylinositol-3,4,5-trisphosphate
  Phosphatidylinositol-3,4,5-trisphosphate -> AKT1/AKT2/AKT3
  AKT1/AKT2/AKT3 -| BAD (phosphorylation)
  AKT1/AKT2/AKT3 -> MTOR; NFKB1/RELA (indirect effect)
  MTOR -> RPS6KB1/RPS6KB2 (phosphorylation)
  NFKB1/RELA -> FOS/JUN (indirect effect)
  PTK2 -> PTK2B
  PTK2B --- PXN; CRK/CRKL
  HRAS/KRAS/NRAS -> RAF1
  RAF1 -> MAP2K1/MAP2K2 (phosphorylation)
  MAP2K1/MAP2K2 -> MAPK1/MAPK3 (phosphorylation)
  GNAQ/GNA11 -> PLCG1/PLCG2
  PLCG1/PLCG2 -> D-myo-Inositol 1,4,5-trisphosphate; Diacylglycerol
  Diacylglycerol -> PRKCA/PRKCB/PRKCG (indirect effect)
  D-myo-Inositol 1,4,5-trisphosphate -> ITPR1/ITPR2/ITPR3
  TNF -> TNFRSF1B
  TNFRSF1B -| BCL2L1 (indirect effect)
  GNB1 group -> RAC1/RAC2/RAC3
  RAC1/RAC2/RAC3 -> PAK1 group (PAK1, PAK2, PAK3, PAK4, PAK5, PAK6)
  PAK1 group -> LIMK1/LIMK2
  LIMK1/LIMK2 -> CFL1/CFL2
  CCR5 -> GNAI1 group; GNAQ/GNA11; GNB1 group
  CCR5 -> TNF (indirect effect)
  Calcium cation -> CALM1 group (CALM1, CALML4, CALM2, CALML6, CALML5, CALM3); PRKCA/PRKCB/PRKCG
  CALM1 group --- PPP3CC group (PPP3CC, PPP3CB, PPP3CA, PPP3R2, PPP3R1)
  PPP3CC group -> NFATC2 group (NFATC2, NFATC4, NFAT5, NFATC3, NFATC1) (dephosphorylation)
  TLR2 -> MYD88
  MYD88 -> the complex of IRAK1 + IRAK4
  the complex of IRAK1 + IRAK4 -> TRAF6
  TRAF6 -> the complex of MAP3K7 + TAB1 + TAB2
  the complex of MAP3K7 + TAB1 + TAB2 -> CHUK/IKBKB/IKBKG
  the complex of MAP3K7 + TAB1 + TAB2 -> MAPK1/MAPK3; MAPK13 group (MAPK13, MAPK14, MAPK11, MAPK12); MAPK10/MAPK9/MAPK8 (indirect effect)
  MAPK13 group -> FOS/JUN
  FOS/JUN => TNF
  TLR4 -> MYD88
  NFKB1/RELA => IFNA1 group (IFNA1, IFN-ALPHA-13, IFN-ALPHA-15, 100153325 [IFNA], 100153661 [IFNA], IFN-ALPHA-8, IFN-ALPHA-17, IFN-ALPHA-10, 100156936 [IFNA], IFN-ALPHA-1, IFN-ALPHA-16, IFN-ALPHA-9, IFN-ALPHA-5, IFN-ALPHA-14, IFN-ALPHA-4, IFN-ALPHAOMEGA, 100737904 [IFNA]); IFNB1; TNF
  CGAS -> Cyclic GMP-AMP
  Cyclic GMP-AMP -> STING1
  STING1 -> TBK1
  TBK1 -> IRF3 (phosphorylation)
  IRF3 => IFNA1 group; IFNB1; APOBEC3B; SAMHD1; 733579 [TRIM5]; BST2
  TNF -> TNFRSF1A
  TNFRSF1A -> the complex of RIPK1 + TRADD + TRAF5; the complex of FADD + TRADD
  the complex of FADD + TRADD -> CASP8
  CASP8 -> CASP3; BID
  BID -> BAX; BAK1
  BAK1 -> CYCS group (CYCS, 100519295 [CYC], 100522842 [CYC], 100621347 [CYC])
  CYCS group -> CASP9
  CASP9 -> CASP3
  BAX -> CYCS group
  the complex of RIPK1 + TRADD + TRAF5 + TRAF2 -> CHUK/IKBKB/IKBKG; MAP2K3/MAP2K6; MAP2K7
  MAP2K7 -> MAPK10/MAPK9/MAPK8 (phosphorylation)
  MAPK10/MAPK9/MAPK8 -> FOS/JUN
  MAP2K3/MAP2K6 -> MAPK13 group (phosphorylation)
  FASLG -> FAS
  FAS -> the complex of FADD + TRADD
  BAD -| BCL2
  BCL2 -| BAX; BAK1
  the complex of CUL4B/CUL4A + DDB1 + DCAF1 -> ATM/ATR (indirect effect)
  ATM/ATR -> CHEK1 (phosphorylation)
  CHEK1 -> WEE2/WEE1 (phosphorylation)
  CHEK1 -| CDC25C (phosphorylation)
  CDC25C -> CDK1 (dephosphorylation)
  WEE2/WEE1 -| CDK1 (phosphorylation)
  CD3E group (CD3E, CD3G, CD3D, CD247, 100620407 [TRAV], 100626606 [TRAV], 110255290 [TRAV], 110261595 [TRAV], 100621559 [TRBV], 110257615 [TRBV]) -| FASLG (indirect effect)
  the complex of TAP1/TAP2 + TAPBP --- the complex of PDIA3 + CALR
  the complex of PDIA3 + CALR --- SLA-3 group (SLA-3, SLA-1B, SLA-5B, SLA-2, SLA-8, SLA-6, SLA-1A, SLA-7)
  SLA-3 group --- B2M
  SLA-3 group ... SLA-3 group
  SLA-3 group --- AP1B1 group (AP1B1, AP1G2, AP1G1, AP1M1, AP1M2, AP1S2, AP1S1, AP1S3)
  the complex of ELOB + CUL5 + ELOC + RNF7 -> APOBEC3B (ubiquitination)

Genes:
  PIK3CD (100518131): phosphatidylinositol 4,5-bisphosphate 3-kinase catalytic subunit delta isoform isoform X1 [K00922; EC 2.7.1.153]
  PIK3CA (100621789): phosphatidylinositol 4,5-bisphosphate 3-kinase catalytic subunit alpha isoform [K00922; EC 2.7.1.153]
  PIK3CB (100622559): phosphatidylinositol 4,5-bisphosphate 3-kinase catalytic subunit beta isoform isoform X1 [K00922; EC 2.7.1.153]
  PIK3CG (396979): phosphatidylinositol 4,5-bisphosphate 3-kinase catalytic subunit gamma isoform [K00922; EC 2.7.1.153]
  PLCG1 (100152497): 1-phosphatidylinositol 4,5-bisphosphate phosphodiesterase gamma-1 isoform X1 [K01116; EC 3.1.4.11]
  CDK1 (100155762): cyclin-dependent kinase 1 [K02087; EC 2.7.11.22, 2.7.11.23]
  BAD (100521065): LOW QUALITY PROTEIN: bcl2-associated agonist of cell death [K02158]
  BAX (396633): apoptosis regulator BAX isoform X1 [K02159]
  BCL2 (100049703): apoptosis regulator Bcl-2 isoform X1 [K02161]
  CALM1 (100154056): calmodulin [K02183]
  CALML4 (100519528): calmodulin-like 4 [K02183]
  CALM2 (100522926): calmodulin [K02183]
  CALML6 (100623661): LOW QUALITY PROTEIN: calmodulin-like protein 6 [K02183]
  CALML5 (100738118): calmodulin-like protein 5 [K02183]
  CALM3 (396838): calmodulin [K02183]
  CASP3 (397244): caspase-3 [K02187; EC 3.4.22.56]
  CHEK1 (100511709): checkpoint kinase 1 [K02216; EC 2.7.11.1]
  FADD (595129): FAS-associated death domain protein [K02373]
  NFKB1 (751869): nuclear factor NF-kappa-B p105 subunit [K02580]
  PIK3R3 (100511937): phosphatidylinositol 3-kinase regulatory subunit gamma isoform X1 [K02649]
  PIK3R1 (100623707): phosphatidylinositol 3-kinase regulatory subunit alpha isoform X2 [K02649]
  PIK3R2 (100739510): phosphatidylinositol 3-kinase regulatory subunit beta [K02649]
  PIK3R5 (396851): phosphoinositide 3-kinase regulatory subunit 5 [K02649]
  PRKCA (397184): LOW QUALITY PROTEIN: protein kinase C alpha type [K02677; EC 2.7.11.13]
  HRAS (110259208): GTPase HRas isoform X1 [K02833]
  RIPK1 (100524751): receptor-interacting serine/threonine-protein kinase 1 isoform X1 [K02861; EC 2.7.11.1]
  100520183: LOW QUALITY PROTEIN: S-phase kinase-associated protein 1 [K03094]
  SKP1 (110259483): S-phase kinase-associated protein 1 [K03094]
  TNF (397086): tumor necrosis factor [K03156]
  TNFRSF1A (397020): tumor necrosis factor receptor superfamily member 1A precursor [K03158]
  TRADD (100620340): tumor necrosis factor receptor type 1-associated DEATH domain protein [K03171]
  TRAF2 (100513840): TNF receptor-associated factor 2 [K03173; EC 2.3.2.27]
  TRAF6 (396629): TNF receptor-associated factor 6 [K03175; EC 2.3.2.27]
  CUL1 (100524037): cullin-1 [K03347]
  BTRC (100157842): F-box/WD repeat-containing protein 1A isoform X5 [K03362]
  FBXW11 (100523218): F-box/WD repeat-containing protein 11 isoform X1 [K03362]
  RBX1 (110260638): E3 ubiquitin-protein ligase RBX1 isoform X1 [K03868; EC 2.3.2.32]
  ELOC (100153381): elongin-C [K03872]
  ELOB (100519651): elongin-B [K03873]
  CCR5 (414371): C-C chemokine receptor type 5 [K04180]
  CXCR4 (396659): C-X-C chemokine receptor type 4 [K04189]
  GNG12 (100270820): guanine nucleotide-binding protein G(I)/G(S)/G(O) subunit gamma-12 [K04347]
  GNG14 (100520008): uncharacterized LOC105372280 homolog [K04347]
  PPP3CC (100158082): serine/threonine-protein phosphatase 2B catalytic subunit gamma isoform isoform X4 [K04348; EC 3.1.3.16]
  PPP3CB (396603): serine/threonine-protein phosphatase 2B catalytic subunit beta isoform isoform X3 [K04348; EC 3.1.3.16]
  PPP3CA (397241): serine/threonine-protein phosphatase 2B catalytic subunit alpha isoform [K04348; EC 3.1.3.16]
  RAF1 (100737448): RAF proto-oncogene serine/threonine-protein kinase isoform X1 [K04366; EC 2.7.11.1]
  MAP2K1 (100233191): dual specificity mitogen-activated protein kinase kinase 1 [K04368; EC 2.7.12.2]
  MAP2K2 (100525505): dual specificity mitogen-activated protein kinase kinase 2 [K04369; EC 2.7.12.2]
  MAPK1 (100153927): mitogen-activated protein kinase 1 [K04371; EC 2.7.11.24]
  MAPK3 (445013): mitogen-activated protein kinase 3 [K04371; EC 2.7.11.24]
  FOS (100144486): proto-oncogene c-Fos [K04379]
  FASLG (396726): tumor necrosis factor ligand superfamily member 6 [K04389]
  FAS (396826): tumor necrosis factor receptor superfamily member 6 precursor [K04390]
  RAC1 (100627149): ras-related C3 botulinum toxin substrate 1 [K04392]
  CASP8 (595105): caspase-8 [K04398; EC 3.4.22.61]
  CASP9 (100518913): caspase-9 isoform X1 [K04399; EC 3.4.22.62]
  TAB1 (100153785): TGF-beta-activated kinase 1 and MAP3K7-binding protein 1 [K04403]
  TAB2 (100156182): TGF-beta-activated kinase 1 and MAP3K7-binding protein 2 isoform X1 [K04404]
  PAK1 (100525766): serine/threonine-protein kinase PAK 1 [K04409; EC 2.7.11.1]
  PAK2 (100511837): serine/threonine-protein kinase PAK 2 [K04410; EC 2.7.11.1]
  MAP3K7 (100135663): mitogen-activated protein kinase kinase kinase 7 [K04427; EC 2.7.11.25]
  MAP2K7 (100520418): dual specificity mitogen-activated protein kinase kinase 7 isoform X5 [K04431; EC 2.7.12.2]
  MAP2K3 (110256149): dual specificity mitogen-activated protein kinase kinase 3 isoform X1 [K04432; EC 2.7.12.2]
  MAP2K6 (100625946): dual specificity mitogen-activated protein kinase kinase 6 isoform X1 [K04433; EC 2.7.12.2]
  CRK (100192444): adapter molecule crk [K04438]
  CRKL (100525363): crk-like protein [K04438]
  MAPK10 (100521736): mitogen-activated protein kinase 10 isoform X3 [K04440; EC 2.7.11.24]
  MAPK9 (396609): mitogen-activated protein kinase 9 isoform X4 [K04440; EC 2.7.11.24]
  MAPK8 (396610): mitogen-activated protein kinase 8 isoform X1 [K04440; EC 2.7.11.24]
  MAPK13 (100155841): mitogen-activated protein kinase 13 isoform X1 [K04441; EC 2.7.11.24]
  MAPK14 (100156630): mitogen-activated protein kinase 14 isoform X1 [K04441; EC 2.7.11.24]
  MAPK11 (110260605): mitogen-activated protein kinase 11 isoform X1 [K04441; EC 2.7.11.24]
  MAPK12 (574062): mitogen-activated protein kinase 12 [K04441; EC 2.7.11.24]
  NFATC2 (100134969): nuclear factor of activated T-cells, cytoplasmic 2 [K04446, K17332]
  NFATC4 (100154469): nuclear factor of activated T-cells, cytoplasmic 4 isoform X1 [K04446, K17334]
  NFAT5 (100516737): nuclear factor of activated T-cells 5, tonicity-responsive [K04446]
  NFATC3 (100739450): nuclear factor of activated T-cells, cytoplasmic 3 isoform X1 [K04446, K17333]
  NFATC1 (397318): nuclear factor of activated T-cells, cytoplasmic 1 [K04446]
  JUN (396913): transcription factor AP-1 [K04448]
  AKT1 (100126861): RAC-alpha serine/threonine-protein kinase [K04456; EC 2.7.11.1]
  AKT2 (100127478): RAC-beta serine/threonine-protein kinase [K04456; EC 2.7.11.1]
  AKT3 (100513811): RAC-gamma serine/threonine-protein kinase [K04456; EC 2.7.11.1]
  CHUK (100135662): inhibitor of nuclear factor kappa-B kinase subunit alpha [K04467; EC 2.7.11.10]
  GNAO1 (100516976): guanine nucleotide-binding protein G(o) subunit alpha isoform X1 [K04534]
  GNB1 (110261346): guanine nucleotide-binding protein G(I)/G(S)/G(T) subunit beta-1 [K04536]
  GNB2 (100516546): guanine nucleotide-binding protein G(I)/G(S)/G(T) subunit beta-2 [K04537]
  GNB4 (100524280): guanine nucleotide-binding protein subunit beta-4 [K04538]
  GNB5 (100157949): guanine nucleotide-binding protein subunit beta-5 [K04539]
  GNG3 (100620948): guanine nucleotide-binding protein G(I)/G(S)/G(O) subunit gamma-3 isoform X1 [K04540]
  GNG4 (102167388): guanine nucleotide-binding protein G(I)/G(S)/G(O) subunit gamma-4 [K04541]
  GNG5 (102166994): guanine nucleotide-binding protein G(I)/G(S)/G(O) subunit gamma-5 [K04542]
  GNG7 (100621275): guanine nucleotide-binding protein G(I)/G(S)/G(O) subunit gamma-7 [K04543]
  GNG8 (100622520): guanine nucleotide-binding protein G(I)/G(S)/G(O) subunit gamma-8 isoform X1 [K04544]
  GNG10 (100515992): guanine nucleotide-binding protein G(I)/G(S)/G(O) subunit gamma-10 isoform X1 [K04545]
  GNG11 (100522202): guanine nucleotide-binding protein G(I)/G(S)/G(O) subunit gamma-11 [K04546]
  GNG13 (100511870): guanine nucleotide-binding protein G(I)/G(S)/G(O) subunit gamma-13 [K04547]
  GNGT1 (100519790): guanine nucleotide-binding protein G(T) subunit gamma-T1 isoform X1 [K04548]
  100621431: uncharacterized protein LOC100621431 isoform X1 [K04549]
  110255211: guanine nucleotide-binding protein G(I)/G(S)/G(O) subunit gamma-T2 isoform X2 [K04549]
  BCL2L1 (397536): bcl-2-like protein 1 [K04570]
  GNAI1 (100144419): guanine nucleotide-binding protein G(i) subunit alpha-1 [K04630]
  GNAI3 (100144421): guanine nucleotide-binding protein G(k) subunit alpha [K04630]
  GNAI2 (397523): guanine nucleotide-binding protein G(i) subunit alpha-2 [K04630]
  GNAQ (654405): guanine nucleotide-binding protein G(q) subunit alpha [K04634]
  GNA11 (733588): guanine nucleotide-binding protein subunit alpha-11 [K04635]
  RPS6KB1 (100127158): ribosomal protein S6 kinase beta-1 isoform X1 [K04688; EC 2.7.11.1]
  RPS6KB2 (100512153): ribosomal protein S6 kinase beta-2 isoform X1 [K04688; EC 2.7.11.1]
  BID (594852): BH3-interacting domain death agonist [K04726]
  ATM (100101922): serine-protein kinase ATM [K04728; EC 2.7.11.1]
  MYD88 (396646): myeloid differentiation primary response protein MyD88 [K04729]
  IRAK1 (396606): LOW QUALITY PROTEIN: interleukin-1 receptor-associated kinase 1 [K04730; EC 2.7.11.1]
  IRAK4 (100127166): interleukin-1 receptor-associated kinase 4 [K04733; EC 2.7.11.1]
  NFKBIA (406188): NF-kappa-B inhibitor alpha [K04734]
  RELA (100135665): transcription factor p65 [K04735]
  ITPR1 (397454): inositol 1,4,5-trisphosphate receptor type 1 isoform X1 [K04958]
  ITPR2 (100517279): inositol 1,4,5-trisphosphate receptor type 2 isoform X1 [K04959]
  ITPR3 (100155015): inositol 1,4,5-trisphosphate receptor type 3 isoform X1 [K04960]
  TNFRSF1B (100037306): tumor necrosis factor receptor superfamily member 1B precursor [K05141]
  TBK1 (100125828): serine/threonine-protein kinase TBK1 [K05410; EC 2.7.11.10]
  IRF3 (396656): interferon regulatory factor 3 [K05411]
  IFN-ALPHA-13 (100152100): uncharacterized protein LOC100152100 precursor [K05414]
  IFN-ALPHA-15 (100152504): uncharacterized protein LOC100152504 precursor [K05414]
  100153325: interferon alpha-2 precursor [K05414]
  100153661: interferon alpha-14 precursor [K05414]
  IFN-ALPHA-8 (100153724): uncharacterized protein LOC100153724 precursor [K05414]
  IFN-ALPHA-17 (100154938): uncharacterized protein LOC100154938 precursor [K05414]
  IFN-ALPHA-10 (100156561): interferon-alpha-10 precursor [K05414]
  100156936: interferon alpha-11 precursor [K05414]
  IFN-ALPHA-1 (100157352): interferon-alpha-1 precursor [K05414]
  IFN-ALPHA-16 (100157735): uncharacterized protein LOC100157735 precursor [K05414]
  IFN-ALPHA-9 (100157766): uncharacterized protein LOC100157766 precursor [K05414]
  IFN-ALPHA-5 (100303758): interferon, alpha 5 precursor [K05414]
  IFN-ALPHA-14 (100310804): interferon alpha [K05414]
  IFN-ALPHA-4 (100310805): interferon alpha [K05414]
  IFN-ALPHAOMEGA (100310806): interferon-alphaomega precursor [K05414]
  100737904: interferon alpha-1-like [K05414]
  IFNA1 (397686): interferon alpha-1 precursor [K05414]
  IFNB1 (445459): interferon beta precursor [K05415]
  TAP1 (733649): antigen peptide transporter 1 [K05653; EC 7.4.2.14]
  TAP2 (733650): antigen peptide transporter 2 [K05654; EC 7.4.2.14]
  PTK2 (102167153): focal adhesion kinase 1 isoform X1 [K05725; EC 2.7.10.2]
  PAK3 (100624533): serine/threonine-protein kinase PAK 3 isoform X1 [K05733; EC 2.7.11.1]
  PAK4 (100627936): serine/threonine-protein kinase PAK 4 [K05734; EC 2.7.11.1]
  PAK6 (100153981): serine/threonine-protein kinase PAK 6 [K05735; EC 2.7.11.1]
  PAK5 (100152316): serine/threonine-protein kinase PAK 5 isoform X1 [K05736; EC 2.7.11.1]
  LIMK1 (100627618): LIM domain kinase 1 isoform X1 [K05743; EC 2.7.11.1]
  LIMK2 (100156359): LIM domain kinase 2 isoform X2 [K05744; EC 2.7.11.1]
  PXN (110256718): paxillin isoform X1 [K05760]
  CFL1 (445532): cofilin-1 [K05765]
  CFL2 (497233): cofilin-2 [K05765]
  PLCG2 (100518663): 1-phosphatidylinositol 4,5-bisphosphate phosphodiesterase gamma-2 isoform X1 [K05859; EC 3.1.4.11]
  CDC25C (100144474): M-phase inducer phosphatase 3 [K05867; EC 3.1.3.48]
  CCNB2 (100135668): cyclin B2 [K05868, K21770]
  CCNB3 (100515638): cyclin B3 [K05868, K21771]
  CCNB1 (397662): cyclin B1 [K05868]
  PTK2B (100157507): protein-tyrosine kinase 2-beta isoform X7 [K05871; EC 2.7.10.2]
  PPP3R2 (100625117): calcineurin subunit B type 2 [K06268]
  PPP3R1 (100627903): calcineurin subunit B type 1 [K06268]
  CD3D (396661): T-cell surface glycoprotein CD3 delta chain precursor [K06450]
  CD3E (397455): T-cell surface glycoprotein CD3 epsilon chain precursor [K06451]
  CD3G (494013): T-cell surface glycoprotein CD3 gamma chain precursor [K06452]
  CD247 (397302): T-cell surface glycoprotein CD3 zeta chain precursor [K06453]
  CD4 (404704): T-cell surface glycoprotein CD4 precursor [K06454]
  WEE2 (100048934): wee1-like protein kinase 2 [K06632; EC 2.7.11.1]
  WEE1 (100521487): wee1-like protein kinase isoform X1 [K06632; EC 2.7.11.1]
  ATR (100516227): serine/threonine-protein kinase ATR [K06640; EC 2.7.11.1]
  BST2 (100302088): bone marrow stromal antigen 2 [K06731]
  SLA-3 (100037288): MHC class I antigen 3 precursor [K06751]
  SLA-1B (100037293): MHC class I antigen 1 isoform X2 [K06751]
  SLA-5B (100135029): MHC class I antigen 5 precursor [K06751]
  SLA-2 (100135031): MHC class I antigen 2 precursor [K06751]
  SLA-8 (100135036): MHC class I antigen 8 precursor [K06751]
  SLA-6 (100135037): MHC class I antigen 6 precursor [K06751]
  SLA-1A (100513601): MHC class I antigen [K06751]
  SLA-7 (396650): MHC class I antigen 7 precursor [K06751]
  MTOR (100127359): serine/threonine-protein kinase mTOR [K07203; EC 2.7.11.1]
  IKBKB (100101471): inhibitor of nuclear factor kappa-B kinase subunit beta [K07209; EC 2.7.11.10]
  IKBKG (100127355): NF-kappa-B essential modulator [K07210]
  GNB3 (100154522): guanine nucleotide-binding protein G(I)/G(S)/G(T) subunit beta-3 [K07825]
  GNG2 (102165618): guanine nucleotide-binding protein G(I)/G(S)/G(O) subunit gamma-2 [K07826]
  KRAS (100518251): GTPase KRas isoform X2 [K07827]
  NRAS (100739349): GTPase NRas precursor [K07828]
  RAC2 (100621675): ras-related C3 botulinum toxin substrate 2 isoform X1 [K07860]
  RAC3 (110255928): ras-related C3 botulinum toxin substrate 3 isoform X1 [K07861]
  B2M (110255236): beta-2-microglobulin [K08055]
  B2M (397033): beta-2-microglobulin precursor [K08055]
  PDIA3 (100156204): protein disulfide-isomerase A3 precursor [K08056; EC 5.3.4.1]
  CALR (100381266): calreticulin precursor [K08057]
  TAPBP (100155428): tapasin [K08058]
  CYCS (100170131): cytochrome c [K08738]
  100519295: cytochrome c [K08738]
  100522842: cytochrome c [K08738]
  100621347: cytochrome c [K08738]
  TRAF5 (396616): TNF receptor-associated factor 5 isoform X2 [K09849]
  TLR2 (396623): toll-like receptor 2 precursor [K10159]
  TLR4 (399541): toll-like receptor 4 isoform 1 precursor [K10160]
  CUL4B (100513454): cullin 4B [K10609]
  CUL4A (100517912): cullin 4A [K10609]
  DDB1 (100522239): LOW QUALITY PROTEIN: DNA damage-binding protein 1 [K10610]
  RNF7 (100514874): ring finger protein 7 [K10611]
  CUL5 (100525708): cullin 5 [K10612]
  733579: tripartite motif protein TRIM5 [K10648; EC 2.3.2.27]
  100620407: T cell receptor alpha chain V region [K10784]
  100626606: T cell receptor alpha chain V region [K10784]
  110255290: T cell receptor alpha chain V region [K10784]
  110261595: T cell receptor alpha chain V region [K10784]
  100621559: T-cell receptor beta chain V region [K10785]
  110257615: T-cell receptor beta chain V region [K10785]
  DCAF1 (100519566): protein VPRBP isoform X1 [K11789; EC 2.7.11.1]
  AP1G2 (100157682): AP-1 complex subunit gamma-like 2 isoform X1 [K12391]
  AP1G1 (100514713): AP-1 complex subunit gamma-1 isoform X1 [K12391]
  AP1B1 (100157709): AP-1 complex subunit beta-1 isoform X1 [K12392]
  AP1M1 (100511918): AP-1 complex subunit mu-1 [K12393]
  AP1M2 (102168166): AP-1 complex subunit mu-2 isoform X2 [K12393]
  AP1S2 (100517795): AP-1 complex subunit sigma-2 isoform X3 [K12394]
  AP1S1 (100624239): AP-1 complex subunit sigma-1A [K12394]
  AP1S3 (100627432): AP-1 complex subunit sigma-3 isoform X1 [K12395]
  STING1 (100217389): stimulator of interferon genes protein [K12654]
  BAK1 (397543): bcl-2 homologous antagonist/killer isoform X2 [K14021]
  CGAS (100516408): cyclic GMP-AMP synthase [K17834; EC 2.7.7.86]
  APOBEC3B (100037939): DNA dC->dU-editing enzyme APOBEC-3B [K18750; EC 3.5.4.-]
  PRKCB (100522792): protein kinase C beta type isoform X1 [K19662; EC 2.7.11.13]
  PRKCG (100518074): protein kinase C gamma type isoform X3 [K19663; EC 2.7.11.13]
  SAMHD1 (100154500): deoxynucleoside triphosphate triphosphohydrolase SAMHD1-like [K22544; EC 3.1.5.-]
  TAPBPL (100520908): tapasin-related protein [K28445]

Name of this pathway: Human immunodeficiency virus 1 infection - Sus scrofa (pig)
KEGG pathway ssc05170
Class: Human Diseases > Infectious disease: viral

Human immunodeficiency virus type 1 (HIV-1) , the causative agent of AIDS (acquired immunodeficiency syndrome), is a lentivirus belonging to the Retroviridae family. The primary cell surface receptor for HIV-1, the CD4 protein, and the co-receptor for HIV-1, either CCR5 or CXCR4, are found on macrophages and T lymphocytes. At the earliest step, sequential binding of virus envelope (Env) glycoprotein gp120 to CD4 and the co-receptor CCR5 or CXCR4 facilitates HIV-1 entry and has the potential to trigger critical signaling that may favor viral replication. At advanced stages of the disease, HIV-1 infection results in dramatic induction of T-cell (CD4+ T and CD8+ T cell) apoptosis both in infected and uninfected bystander T cells, a hallmark of HIV-1 pathogenesis. On the contrary, macrophages are resistant to the cytopathic effect of HIV-1 and produce virus for longer periods of time.
